One subsystem of 2741495.3 (emmamglass/ProbioticsAndWomensHealth), a genome-scale metabolic model of Sphingomonas hominis: 42 reactions.
The model file names no subsystems; reactions are grouped by the subsystem or pathway that their identifiers have in BiGG, VMH, KEGG or MetaCyc, so a group may be only a fragment of its pathway.

reaction | equation | compartment | EC | gene rule | PMID
Fructose transport via PEP:Pyr PTS (f6p generating) | D-Fructose [extracellular] + Phosphoenolpyruvate [cytosol] => Pyruvate [cytosol] + D-fructose-6-phosphate [cytosol] | several | - | - | -
Oxaloacetate Decarboxylase (na pump) | Oxaloacetate [extracellular] + H+ [extracellular] + 2 Na+ [extracellular] <=> CO2 [cytosol] + Pyruvate [cytosol] + 2 Na+ [cytosol] | several | - | - | -
sulfate transport exchange via proton symport | H+ [extracellular] + Sulfite [extracellular] <=> H+ [cytosol] + Sulfite [cytosol] | several | - | - | -
Nonpolar-Amino-Acid-Transporting Atpase | H2O [extracellular] + L-Tryptophan [extracellular] + ATP [cytosol] => ADP [cytosol] + Phosphate [cytosol] + L-Tryptophan [cytosol] + H+ [cytosol] | several | 3.6.3.22 | - | -
Vitamin B6 Transport (Plasma Membrane) | Pyridoxol [extracellular] <=> Pyridoxol [cytosol] | several | - | - | -
Tetrathionate Reductase | Tetrathionate [extracellular] + methymenaquinol 7 [extracellular] <=> methylmenaquinone 7 [cytosol] + 2 H2S2O3 [cytosol] | several | - | - | -
Sulfite Reductase (methylmenaquinone) | Sulfite [extracellular] + 3 methymenaquinol 7 [extracellular] <=> 3 H2O [cytosol] + H2S [cytosol] + 3 methylmenaquinone 7 [cytosol] | several | - | - | -
Riboflavin permease | Riboflavin [extracellular] <=> Riboflavin [cytosol] | several | - | - | -
L-Citrulline transport in via proton symport | Citrulline [extracellular] + H+ [extracellular] <=> H+ [cytosol] + Citrulline [cytosol] | several | - | - | -
Cotransport of L-phenylalanine and H+ | 2 L-Phenylalanine [extracellular] + 2 H+ [extracellular] <=> 2 L-Phenylalanine [cytosol] + 2 H+ [cytosol] | several | - | - | -
manganese transport in via permease (no H+) | Mn2+ [extracellular] <=> Mn2+ [cytosol] | several | - | - | -
Monosaccharide-Transporting Atpase | Thyminose [extracellular] + H2O [extracellular] + ATP [cytosol] => ADP [cytosol] + Phosphate [cytosol] + H+ [cytosol] + Thyminose [cytosol] | several | 3.6.3.17 | - | -
Light_rxn_2 | 3 ADP [cytosol] + 3 Phosphate [extracellular] + 14 H+ [extracellular] <=> 3 H2O [cytosol] + 3 ATP [cytosol] + 11 H+ [cytosol] | several | - | - | -
JM_Cre_733 | Oxaloacetate [extracellular] + Citrate [extracellular] + H+ [extracellular] <=> Oxaloacetate [cytosol] + H+ [cytosol] + Citrate [cytosol] | several | - | - | -
Cotransport of L-leucine and H+ | 2 L-Leucine [extracellular] + 2 H+ [extracellular] <=> 2 H+ [cytosol] + 2 L-Leucine [cytosol] | several | - | - | -
Thiamine Transporter | Thiamin [extracellular] + H+ [extracellular] <=> H+ [cytosol] + Thiamin [cytosol] | several | - | - | -
magnesium transport in/out via permease (no H+) | Mg [extracellular] <=> Mg [cytosol] | several | 1.A.35.-.- | - | -
Rxnbwi-115367.Ce | Co2+ [extracellular] + H2O [extracellular] + ATP [cytosol] <=> ADP [cytosol] + Phosphate [cytosol] + H+ [cytosol] + Co2+ [cytosol] | several | - | - | -
Cotransport of L-methionine and H+ | 2 L-Methionine [extracellular] + 2 H+ [extracellular] <=> 2 L-Methionine [cytosol] + 2 H+ [cytosol] | several | - | - | -
Nonpolar-Amino-Acid-Transporting Atpase | L-Valine [extracellular] + H2O [extracellular] + ATP [cytosol] => ADP [cytosol] + Phosphate [cytosol] + H+ [cytosol] + L-Valine [cytosol] | several | 3.6.3.22 | - | -
Biotin uptake | H+ [extracellular] + BIOT [extracellular] <=> H+ [cytosol] + BIOT [cytosol] | several | - | - | -
L-proline transport via diffusion (extracellular to periplasm) | L-Proline [extracellular] <=> L-Proline [cytosol] | several | - | - | -
Chloride/Proton Antiport | 2 Cl- [extracellular] + H+ [extracellular] <=> H+ [cytosol] + 2 Cl- [cytosol] | several | - | - | -
calcium (Ca+2) transport via diffusion (extracellular to periplasm) | Ca2+ [extracellular] <=> Ca2+ [cytosol] | several | - | - | -
Light_rxn_1 | 2 NADPH [cytosol] + O2 [cytosol] + 14 H+ [cytosol] => 2 H2O [extracellular] + 2 NADP [cytosol] + 12 H+ [extracellular] | several | - | - | -
deoxycytidine transport via diffusion (extracellular to periplasm) | Deoxycytidine [extracellular] <=> Deoxycytidine [cytosol] | several | - | - | -
Pantothenate transport via diffusion (extracellular to periplasm) | PAN [extracellular] <=> PAN [cytosol] | several | - | - | -
aspartate-glutamate peroxisomal shuttle | L-Glutamate [extracellular] + L-Aspartate [extracellular] <=> L-Glutamate [cytosol] + L-Aspartate [cytosol] | several | - | - | -
Trans-Rxnbwi-115637.Ce.Maizeexp.Ile_Ile | H+ [extracellular] + L-Isoleucine [extracellular] <=> H+ [cytosol] + L-Isoleucine [cytosol] | several | - | - | -
Folate Transport (Plasma Membrane) | Folate [extracellular] <=> Folate [cytosol] | several | - | - | -
L-tyrosine transport via diffusion (extracellular to periplasm) | L-Tyrosine [extracellular] <=> L-Tyrosine [cytosol] | several | - | - | -
Cotransport of L-histidine and H+ | 2 H+ [extracellular] + 2 L-Histidine [extracellular] <=> 2 H+ [cytosol] + 2 L-Histidine [cytosol] | several | - | - | -
Cotransport of L-cysteine and H+ | 2 H+ [extracellular] + 2 L-Cysteine [extracellular] <=> 2 H+ [cytosol] + 2 L-Cysteine [cytosol] | several | - | - | -
Cotransport of L-alanine and H+ | 2 L-Alanine [extracellular] + 2 H+ [extracellular] <=> 2 L-Alanine [cytosol] + 2 H+ [cytosol] | several | - | - | -
Trans-Rxnbwi-115637.Ce.Maizeexp.Asn_Asn | H+ [extracellular] + L-Asparagine [extracellular] <=> H+ [cytosol] + L-Asparagine [cytosol] | several | - | - | -
L-threonine transport via diffusion (extracellular to periplasm) | L-Threonine [extracellular] <=> L-Threonine [cytosol] | several | - | - | -
L-Lysine Transport Out Via Proton Antiport Reversible | L-Lysine [extracellular] + H+ [extracellular] <=> L-Lysine [cytosol] + H+ [cytosol] | several | - | - | -
Cotransport of L-serine and H+ | 2 L-Serine [extracellular] + 2 H+ [extracellular] <=> 2 L-Serine [cytosol] + 2 H+ [cytosol] | several | - | - | -
Trans-Rxnbwi-115572.Ce.Maizeexp.Guanosine_Guanosine | Guanosine [extracellular] + H+ [extracellular] <=> H+ [cytosol] + Guanosine [cytosol] | several | - | - | -
Cotransport of L-glycine and H+ | 2 Glycine [extracellular] + 2 H+ [extracellular] <=> 2 Glycine [cytosol] + 2 H+ [cytosol] | several | - | - | -
sodium independent glutamine/arginine exchange | L-Arginine [extracellular] + L-Glutamine [extracellular] <=> L-Arginine [cytosol] + L-Glutamine [cytosol] | several | - | - | -
glucose transport via diffusion (extracellular to periplasm) | D-Glucose [extracellular] <=> D-Glucose [cytosol] | several | - | - | -

Subsystem: Transport